Organism: Poriferisphaera corsica KS4, genome GCF_007747445.1 (Planctomycetota); 10 of 11 orthologous groups of one pathway present.

- MurA, UDP-N-acetylglucosamine enolpyruvyl transferase (COG0766; EC 2.5.1.7): KS4_RS00745 (WP_145073183.1, 473 aa)
- MurB, UDP-N-acetylmuramate dehydrogenase (COG0812; 1.3.1.98): KS4_RS02705 (WP_145074272.1, 313 aa)
- MurC, UDP-N-acetylmuramate-alanine ligase (COG0773; EC 6.3.2.8): KS4_RS15975 (WP_145080478.1, 506 aa)
- MurD, UDP-N-acetylmuramoylalanine-D-glutamate ligase (COG0771; EC 6.3.2.9): KS4_RS14145 (WP_145079461.1, 473 aa)
- MurE, UDP-N-acetylmuramyl tripeptide synthase (COG0769; EC 6.3.2.13): KS4_RS17785 (WP_200761384.1, 615 aa)
- MurF, UDP-N-acetylmuramyl pentapeptide synthase (COG0770; EC 6.3.2.10): KS4_RS16790 (WP_145080948.1, 634 aa)
- Rfe, UDP-N-acetylmuramyl pentapeptide phosphotransferase/UDP-N-acetylglucosamine-1-phosphate transferase (COG0472; EC 2.7.8.13): KS4_RS02115 (WP_145073963.1, 378 aa), KS4_RS14300 (WP_145079553.1, 410 aa), KS4_RS16455 (WP_200761373.1, 408 aa)
- MurG, UDP-N-acetylglucosamine:LPS N-acetylglucosamine transferase (COG0707; EC 2.4.1.227): KS4_RS03330 (WP_145074607.1, 365 aa)
- DdlA, D-alanine-D-alanine ligase (COG1181; EC 6.3.2.4): KS4_RS00495 (WP_200761423.1, 348 aa), KS4_RS13755 (WP_145079249.1, 341 aa)
- Alr, Alanine racemase (COG0787; EC 5.1.1.1): KS4_RS04085 (WP_145074997.1, 426 aa)
Not found in this genome: MurI (COG0796)

Pathway or system: Mureine biosynthesis.
